Ligases: forming carbon-oxygen bonds (EC 6.1) in the metabolic network rhea_AGRFC of Agrobacterium fabrum (strain C58 / ATCC 33970) (Agrobacterium tumefaciens (strain C58))

- tyrosine--tRNA ligase: tRNA(Tyr) + ATP + L-tyrosine <=> diphosphate + AMP + L-Tyrosyl-tRNA(Tyr) [generic compartment 1]. Genes: tyrS. EC 6.1.1.1
- valine--tRNA ligase: tRNA(Val) + L-valine + ATP <=> diphosphate + AMP + L-Valyl-tRNA(Val) [generic compartment 1]. Genes: ATU_RS08415. EC 6.1.1.9
- isoleucine--tRNA ligase: tRNA(Ile) + L-isoleucine + ATP <=> diphosphate + AMP + L-Isoleucyl-tRNA(Ile) [generic compartment 1]. Genes: ileS. EC 6.1.1.5
- leucine--tRNA ligase: tRNA(Leu) + L-leucine + ATP <=> diphosphate + AMP + L-Leucyl-tRNA(Leu) [generic compartment 1]. Genes: leuS. EC 6.1.1.4
- serine--tRNA ligase: tRNA(Ser) + ATP + L-serine <=> L-seryl-tRNA(Ser) + diphosphate + AMP [generic compartment 1]. Genes: serS. EC 6.1.1.11
- alanine--tRNA ligase: tRNA(Ala) + L-alanine + ATP <=> diphosphate + AMP + L-Alanyl-tRNA(Ala) [generic compartment 1]. Genes: alaS. EC 6.1.1.7
- methionine--tRNA ligase: tRNA(Met) + ATP + L-methionine <=> diphosphate + AMP + L-Methionyl-tRNA (Met) [generic compartment 1]. Genes: metG. EC 6.1.1.10
- proline--tRNA ligase: tRNA(Pro) + L-proline + ATP <=> diphosphate + AMP + L-Prolyl-tRNA(Pro) [generic compartment 1]. Genes: proS. EC 6.1.1.15
- glycine--tRNA ligase: tRNA(Gly) + ATP + glycine <=> diphosphate + AMP + Glycyl-tRNA(Gly) [generic compartment 1]. Genes: ATU_RS03130 or glyS. EC 6.1.1.14
- histidine--tRNA ligase: tRNA(His) + L-histidine + ATP <=> diphosphate + AMP + L-Histidyl-tRNA(His) [generic compartment 1]. Genes: hisS. EC 6.1.1.21
- cysteine--tRNA ligase: tRNA(Cys) + ATP + L-cysteine <=> diphosphate + AMP + L-Cysteinyl-tRNA(Cys) [generic compartment 1]. Genes: cysS. EC 6.1.1.16
- aspartate--tRNA(Asn) ligase: tRNA(Asx) + L-aspartate + ATP <=> L-aspartyl-tRNA(Asx) + diphosphate + AMP [generic compartment 1]. Genes: aspS. EC 6.1.1.23
- phenylalanine--tRNA ligase: tRNA(Phe) + ATP + L-phenylalanine <=> diphosphate + AMP + L-Phenylalanyl-tRNA(Phe) [generic compartment 1]. Genes: pheS or pheT. EC 6.1.1.20
- arginine--tRNA ligase: tRNA(Arg) + ATP + L-arginine <=> diphosphate + AMP + L-Arginyl-tRNA(Arg) [generic compartment 1]. Genes: argS. EC 6.1.1.19
- lysine--tRNA ligase: L-lysyl-tRNA(Lys) + diphosphate + AMP <=> tRNA(Lys) + L-lysine + ATP [generic compartment 1]. Genes: lysS. EC 6.1.1.6
- glutamate--tRNA ligase: tRNA(Glu) + ATP + L-glutamate <=> diphosphate + AMP + L-Glutamyl-tRNA(Glu) [generic compartment 1]. Genes: gltX. EC 6.1.1.17
- tryptophan--tRNA ligase: tRNA(Trp) + L-tryptophan + ATP <=> diphosphate + AMP + L-Tryptophanyl-tRNA(Trp) [generic compartment 1]. Genes: trpS. EC 6.1.1.2
- threonine--tRNA ligase: tRNA(Thr) + ATP + L-threonine <=> diphosphate + AMP + L-Threonyl-tRNA(Thr) [generic compartment 1]. Genes: thrS. EC 6.1.1.3
- serine--tRNA ligase: tRNA(Sec) + ATP + L-serine <=> L-seryl-tRNA(Sec) + diphosphate + AMP [generic compartment 1]. Genes: serS. EC 6.1.1.11
